MapMan bin: Coenzyme metabolism > chlorophyll metabolism > chlorophyll biosynthesis > protochlorophyllide oxidoreductase (POR) activities > light-dependent POR
Species: Capsicum annuum
Database: MapMan bin assignment (PLAZA 5.0)
Identifier: 7.13.1.4.1
Parent bin: Coenzyme metabolism > chlorophyll metabolism > chlorophyll biosynthesis > protochlorophyllide oxidoreductase (POR) activities

Genes assigned to this bin (3):
- CAN.G1110.49
- CAN.G248.37
- CAN.G708.4
